# Cell cycle organisation > DNA replication > endoreduplication > somatic DNA topoisomerase VI complex > subunit TOP6A

Organism: Chenopodium quinoa
Source: MapMan bin assignment (PLAZA 5.0)

Genes assigned to this bin (2):
- AUR62040528
- LOC110739178 (DNA topoisomerase 6 subunit A-like)

Identifier: 13.2.6.1.1
Parent bin: Cell cycle organisation > DNA replication > endoreduplication > somatic DNA topoisomerase VI complex
